AGORA2 Roseburia inulinivorans ERR1203941: Transport, extracellular (part 2 of 2)
Organism: Roseburia inulinivorans ERR1203941
131 reactions and 90 genes.

- H2O [extracellular space] <=> H2O [cytosol]. H2O Transport via Diffusion, no gene assigned.
- Hydrogen [cytosol] <=> Hydrogen [extracellular space]. hydrogen transport, no gene assigned.
- ATP [cytosol] + H2O [cytosol] + Protoheme [extracellular space] => ADP [cytosol] + H+ [cytosol] + Protoheme [cytosol] + phosphate [cytosol]. Heme transport via ABC system (EC 3.6.3.41), no gene assigned.
- ATP [cytosol] + H2O [cytosol] + hexanesulfonate [extracellular space] => ADP [cytosol] + H+ [cytosol] + hexanesulfonate [cytosol] + phosphate [cytosol]. hexanesulfonate transport via ABC system, encoded by unknown genes and (ERR1203941.contigs.RAST.CDS.68 or ERR1203941.contigs.RAST.CDS.2288).
- ATP [cytosol] + H2O [cytosol] + Hg2+ [cytosol] => ADP [cytosol] + H+ [cytosol] + Hg2+ [extracellular space] + phosphate [cytosol]. Mercury (Hg+2) ABC transporter, encoded by ERR1203941.contigs.RAST.CDS.1830 or ERR1203941.contigs.RAST.CDS.1623 or ERR1203941.contigs.RAST.CDS.2521.
- ATP [cytosol] + H2O [cytosol] + L-histidine [extracellular space] => ADP [cytosol] + H+ [cytosol] + L-histidine [cytosol] + phosphate [cytosol]. L-histidine transport via ABC system (EC 3.6.3.21), encoded by ERR1203941.contigs.RAST.CDS.2540.
- Hypoxanthine [extracellular space] <=> Hypoxanthine [cytosol]. Hypoxanthine Transport, encoded by ERR1203941.contigs.RAST.CDS.550.
- ATP [cytosol] + H2O [cytosol] + L-isoleucine [extracellular space] => ADP [cytosol] + H+ [cytosol] + L-isoleucine [cytosol] + phosphate [cytosol]. L-isoleucine transport via ABC system, encoded by ERR1203941.contigs.RAST.CDS.2752 or ERR1203941.contigs.RAST.CDS.2748 or ERR1203941.contigs.RAST.CDS.2750 or ERR1203941.contigs.RAST.CDS.2751 or ERR1203941.contigs.RAST.CDS.2749.
- ATP [cytosol] + H2O [cytosol] + Chicory inulin [extracellular space] => ADP [cytosol] + H+ [cytosol] + Chicory inulin [cytosol] + phosphate [cytosol]. Inulin import through ABC transport system, no gene assigned.
- ATP [cytosol] + H2O [cytosol] + Isethionic acid [extracellular space] => ADP [cytosol] + H+ [cytosol] + Isethionic acid [cytosol] + phosphate [cytosol]. isethionate transport via ABC system, encoded by unknown genes and (ERR1203941.contigs.RAST.CDS.68 or ERR1203941.contigs.RAST.CDS.2288).
- L-cysteate(1-) [extracellular space] + ATP [cytosol] + H2O [cytosol] => L-cysteate(1-) [cytosol] + ADP [cytosol] + H+ [cytosol] + phosphate [cytosol]. L-cysteate transport via ABC system, encoded by unknown genes and (ERR1203941.contigs.RAST.CDS.2288 or ERR1203941.contigs.RAST.CDS.68).
- ATP [cytosol] + H2O [cytosol] + L-leucine [extracellular space] => ADP [cytosol] + H+ [cytosol] + L-leucine [cytosol] + phosphate [cytosol]. L-leucine transport via ABC system, encoded by ERR1203941.contigs.RAST.CDS.2752 or ERR1203941.contigs.RAST.CDS.2748 or ERR1203941.contigs.RAST.CDS.2750 or ERR1203941.contigs.RAST.CDS.2751 or ERR1203941.contigs.RAST.CDS.2749.
- linoleate [extracellular space] <=> linoleate [cytosol]. Linoleic Acid (N-C18:2) Transport in via Diffusion, no gene assigned.
- H+ [extracellular space] + L-lactate [extracellular space] <=> H+ [cytosol] + L-lactate [cytosol]. L-Lactate Reversible Transport via Proton Symport, no gene assigned.
- ATP [cytosol] + H2O [cytosol] + Maltohexaose [extracellular space] => ADP [cytosol] + H+ [cytosol] + Maltohexaose [cytosol] + phosphate [cytosol]. maltohexaose transport via ABC system, encoded by (ERR1203941.contigs.RAST.CDS.383 or ERR1203941.contigs.RAST.CDS.985 or ERR1203941.contigs.RAST.CDS.2375) or (ERR1203941.contigs.RAST.CDS.384 or ERR1203941.contigs.RAST.CDS.986 or ERR1203941.contigs.RAST.CDS.2374) or (ERR1203941.contigs.RAST.CDS.2376 or ERR1203941.contigs.RAST.CDS.984 or ERR1203941.contigs.RAST.CDS.2030 or ERR1203941.contigs.RAST.CDS.382).
- ATP [cytosol] + H2O [cytosol] + maltotriose [extracellular space] => ADP [cytosol] + H+ [cytosol] + maltotriose [cytosol] + phosphate [cytosol]. Maltotriose transport via ABC system (EC 3.6.3), encoded by (ERR1203941.contigs.RAST.CDS.2376 or ERR1203941.contigs.RAST.CDS.2030 or ERR1203941.contigs.RAST.CDS.984 or ERR1203941.contigs.RAST.CDS.382) and unknown gene and (ERR1203941.contigs.RAST.CDS.985 or ERR1203941.contigs.RAST.CDS.2375 or ERR1203941.contigs.RAST.CDS.383) and (ERR1203941.contigs.RAST.CDS.2374 or ERR1203941.contigs.RAST.CDS.986 or ERR1203941.contigs.RAST.CDS.384).
- ATP [cytosol] + H2O [cytosol] + Maltose [extracellular space] => ADP [cytosol] + H+ [cytosol] + Maltose [cytosol] + phosphate [cytosol]. maltose transport via ABC system (EC 3.6.3.19), encoded by (ERR1203941.contigs.RAST.CDS.2512 and ERR1203941.contigs.RAST.CDS.2513 and (ERR1203941.contigs.RAST.CDS.2514 or ERR1203941.contigs.RAST.CDS.2205)) or ERR1203941.contigs.RAST.CDS.793 or ((ERR1203941.contigs.RAST.CDS.2376 or ERR1203941.contigs.RAST.CDS.2030 or ERR1203941.contigs.RAST.CDS.984 or ERR1203941.contigs.RAST.CDS.382) and (ERR1203941.contigs.RAST.CDS.985 or ERR1203941.contigs.RAST.CDS.2375 or ERR1203941.contigs.RAST.CDS.383) and (ERR1203941.contigs.RAST.CDS.384 or ERR1203941.contigs.RAST.CDS.986 or ERR1203941.contigs.RAST.CDS.2374)).
- Maltose [extracellular space] + Phosphoenolpyruvate [cytosol] => Maltose 6-phosphate [cytosol] + Pyruvate [cytosol]. maltose transport via PEP:Pyr PTS, encoded by ERR1203941.contigs.RAST.CDS.3060 and unknown genes and (ERR1203941.contigs.RAST.CDS.2115 or ERR1203941.contigs.RAST.CDS.2227).
- D-Mannose [extracellular space] + Phosphoenolpyruvate [cytosol] => D-Mannose 6-phosphate [cytosol] + Pyruvate [cytosol]. D-mannose transport via PEP:Pyr PTS, encoded by ERR1203941.contigs.RAST.CDS.1949 or ((ERR1203941.contigs.RAST.CDS.2227 or ERR1203941.contigs.RAST.CDS.2115) and ERR1203941.contigs.RAST.CDS.3060 and unknown gene and ERR1203941.contigs.RAST.CDS.1950 and unknown gene).
- H+ [extracellular space] + Melibiose [extracellular space] <=> H+ [cytosol] + Melibiose [cytosol]. Melibiose transport in via symport, reversible, encoded by ERR1203941.contigs.RAST.CDS.2497.
- ATP [cytosol] + H2O [cytosol] + L-methionyl-L-alanine [extracellular space] => ADP [cytosol] + H+ [cytosol] + L-methionyl-L-alanine [cytosol] + phosphate [cytosol]. L-methionyl-L-alanine transport via ABC system, encoded by (ERR1203941.contigs.RAST.CDS.2745 or ERR1203941.contigs.RAST.CDS.3078) or (ERR1203941.contigs.RAST.CDS.2743 or ERR1203941.contigs.RAST.CDS.1492) or (ERR1203941.contigs.RAST.CDS.2744 or ERR1203941.contigs.RAST.CDS.1494) or ERR1203941.contigs.RAST.CDS.3075 or (ERR1203941.contigs.RAST.CDS.2741 or ERR1203941.contigs.RAST.CDS.1495).
- ATP [cytosol] + H2O [cytosol] + D-Methionine [extracellular space] => ADP [cytosol] + H+ [cytosol] + D-Methionine [cytosol] + phosphate [cytosol]. D-methionine transport via ABC system, encoded by unknown gene and ERR1203941.contigs.RAST.CDS.2918 and ERR1203941.contigs.RAST.CDS.2919.
- ATP [cytosol] + H2O [cytosol] + L-Methionine Sulfoxide [extracellular space] => ADP [cytosol] + H+ [cytosol] + L-Methionine Sulfoxide [cytosol] + phosphate [cytosol]. L-methionine S-oxide transport via ABC system, encoded by ERR1203941.contigs.RAST.CDS.2918 and unknown gene and ERR1203941.contigs.RAST.CDS.2919.
- ATP [cytosol] + H2O [cytosol] + L-methionine-R-sulfoxide [extracellular space] => ADP [cytosol] + H+ [cytosol] + L-methionine-R-sulfoxide [cytosol] + phosphate [cytosol]. L-methionine R-oxide transport via ABC system, encoded by unknown gene and ERR1203941.contigs.RAST.CDS.2918 and ERR1203941.contigs.RAST.CDS.2919.
- ATP [cytosol] + H2O [cytosol] + L-methionine [extracellular space] => ADP [cytosol] + H+ [cytosol] + L-methionine [cytosol] + phosphate [cytosol]. L-methionine transport via ABC system, encoded by ERR1203941.contigs.RAST.CDS.2919 and ERR1203941.contigs.RAST.CDS.2918 and unknown gene.
- Menaquinone 7 [extracellular space] => Menaquinone 7 [cytosol]. Menaquinone secretion (menaquinone 7), no gene assigned.
- D-Mannitol [extracellular space] + Phosphoenolpyruvate [cytosol] => D-Mannitol 1-phosphate [cytosol] + Pyruvate [cytosol]. mannitol transport via PEP:Pyr PTS, encoded by (ERR1203941.contigs.RAST.CDS.2115 or ERR1203941.contigs.RAST.CDS.2227) and unknown gene and ERR1203941.contigs.RAST.CDS.3060 and unknown genes.
- H+ [extracellular space] + Mn2+ [extracellular space] => H+ [cytosol] + Mn2+ [cytosol]. manganese transport in via proton symport, no gene assigned.
- ATP [cytosol] + H2O [cytosol] + 3-(n-Morpholino)Propanesulfonic Acid [extracellular space] => ADP [cytosol] + H+ [cytosol] + 3-(n-Morpholino)Propanesulfonic Acid [cytosol] + phosphate [cytosol]. MOPS transport via ABC system, encoded by unknown genes and (ERR1203941.contigs.RAST.CDS.68 or ERR1203941.contigs.RAST.CDS.2288).
- ATP [cytosol] + H2O [cytosol] + methanesulfonate [extracellular space] => ADP [cytosol] + H+ [cytosol] + methanesulfonate [cytosol] + phosphate [cytosol]. methanesulfonate transport via ABC system (periplasm), encoded by (ERR1203941.contigs.RAST.CDS.68 or ERR1203941.contigs.RAST.CDS.2288) and unknown genes.
- H+ [extracellular space] + Sodium [cytosol] <=> H+ [cytosol] + Sodium [extracellular space]. Sodium Proton Antiporter (H:Na Is 1:1), encoded by ERR1203941.contigs.RAST.CDS.3753 or (ERR1203941.contigs.RAST.CDS.3753 and unknown gene).
- Ammonium [extracellular space] <=> Ammonium [cytosol]. Transport of Ammonium ion (EC 3.2.1.18), no gene assigned.
- ATP [cytosol] + H2O [cytosol] + Nitrate [extracellular space] => ADP [cytosol] + H+ [cytosol] + Nitrate [cytosol] + phosphate [cytosol]. nitrate transport via ABC system, encoded by ERR1203941.contigs.RAST.CDS.1206.
- O2 [extracellular space] => O2 [cytosol]. O2 transport in via diffusion, no gene assigned.
- ATP [cytosol] + H2O [cytosol] + Lead [cytosol] => ADP [cytosol] + H+ [cytosol] + Lead [extracellular space] + phosphate [cytosol]. Lead (Pb+2) ABC transporter, encoded by ERR1203941.contigs.RAST.CDS.1830 or ERR1203941.contigs.RAST.CDS.1623 or ERR1203941.contigs.RAST.CDS.2521.
- H+ [extracellular space] + L-phenylalanine [extracellular space] <=> H+ [cytosol] + L-phenylalanine [cytosol]. L-phenylalanine reversible transport via proton symport, no gene assigned.
- ATP [cytosol] + H2O [cytosol] + phosphate [extracellular space] => ADP [cytosol] + H+ [cytosol] + 2 phosphate [cytosol]. phosphate transport via ABC system (EC 3.6.3.27), encoded by ERR1203941.contigs.RAST.CDS.2218 and ERR1203941.contigs.RAST.CDS.2217 and ERR1203941.contigs.RAST.CDS.2216 and ERR1203941.contigs.RAST.CDS.2220.
- 3 Sodium [extracellular space] + phosphate [extracellular space] => 3 Sodium [cytosol] + phosphate [cytosol]. PIt7ir, encoded by ERR1203941.contigs.RAST.CDS.2214 or ERR1203941.contigs.RAST.CDS.1727.
- ATP [cytosol] + H2O [cytosol] + (R)-Pantothenate [extracellular space] => ADP [cytosol] + H+ [cytosol] + phosphate [cytosol] + (R)-Pantothenate [cytosol]. Pantothenate transport via ECF transporter, no gene assigned.
- H+ [extracellular space] + Propanal [extracellular space] <=> H+ [cytosol] + Propanal [cytosol]. Propanal transport in via proton symport, no gene assigned.
- H+ [cytosol] + Propionate [cytosol] <=> H+ [extracellular space] + Propionate [extracellular space]. Propionate transport via proton symport reversible, no gene assigned.
- H+ [extracellular space] + 1-Propanol [extracellular space] <=> H+ [cytosol] + 1-Propanol [cytosol]. Propanol transport via proton symport, reversible, no gene assigned.
- ATP [cytosol] + H2O [cytosol] + Putrescine [extracellular space] => ADP [cytosol] + H+ [cytosol] + phosphate [cytosol] + Putrescine [cytosol]. Putrescine-ABC transport (EC 3.6.3.31), encoded by ERR1203941.contigs.RAST.CDS.3279 and ERR1203941.contigs.RAST.CDS.3277 and unknown gene and ERR1203941.contigs.RAST.CDS.3278 and ERR1203941.contigs.RAST.CDS.3276 and unknown genes.
- H+ [extracellular space] + Riboflavin [extracellular space] <=> H+ [cytosol] + Riboflavin [cytosol]. riboflavin transport in via proton symport reversible, encoded by ERR1203941.contigs.RAST.CDS.1549.
- Phosphoenolpyruvate [cytosol] + Salicin [extracellular space] => Pyruvate [cytosol] + Salicin 6-phosphate [cytosol]. salicin transport via PEP:Pyr PTS, encoded by (ERR1203941.contigs.RAST.CDS.2227 or ERR1203941.contigs.RAST.CDS.2115) and ERR1203941.contigs.RAST.CDS.3063 and ERR1203941.contigs.RAST.CDS.3063 and ERR1203941.contigs.RAST.CDS.3063 and ERR1203941.contigs.RAST.CDS.3060.
- Phosphoenolpyruvate [cytosol] + D-glucitol [extracellular space] => Pyruvate [cytosol] + D-Sorbitol 6-phosphate [cytosol]. D sorbitol transport via PEPPyr PTS, encoded by ERR1203941.contigs.RAST.CDS.3060 and unknown genes and (ERR1203941.contigs.RAST.CDS.2227 or ERR1203941.contigs.RAST.CDS.2115) and unknown gene.
- H+ [extracellular space] + L-serine [extracellular space] <=> H+ [cytosol] + L-serine [cytosol]. L-serine reversible transport via proton symport, no gene assigned.
- ATP [cytosol] + H2O [cytosol] + Siroheme [extracellular space] => ADP [cytosol] + H+ [cytosol] + phosphate [cytosol] + Siroheme [cytosol]. Siroheme transport via ABC system, no gene assigned.
- H+ [extracellular space] + sulfate [extracellular space] <=> H+ [cytosol] + sulfate [cytosol]. sulfate transport in via proton symport, encoded by ERR1203941.contigs.RAST.CDS.189.
- ATP [cytosol] + H2O [cytosol] + Spermidine [extracellular space] => ADP [cytosol] + H+ [cytosol] + phosphate [cytosol] + Spermidine [cytosol]. spermidine transport via ABC system (EC 3.6.3.31), encoded by ERR1203941.contigs.RAST.CDS.3279 and ERR1203941.contigs.RAST.CDS.3277 and unknown gene and ERR1203941.contigs.RAST.CDS.3278 and ERR1203941.contigs.RAST.CDS.3276 and unknown genes.
- H+ [extracellular space] + Succinate [extracellular space] <=> H+ [cytosol] + Succinate [cytosol]. succinate transport via proton symport, no gene assigned.
- Phosphoenolpyruvate [cytosol] + Sucrose [extracellular space] => Pyruvate [cytosol] + Sucrose 6-phosphate [cytosol]. sucrose transport via PEP:Pyr PTS (EC 2.7.1.69), encoded by unknown genes and ERR1203941.contigs.RAST.CDS.3060 and (ERR1203941.contigs.RAST.CDS.2227 or ERR1203941.contigs.RAST.CDS.2115).
- ATP [cytosol] + H2O [cytosol] + sulfoacetate [extracellular space] => ADP [cytosol] + H+ [cytosol] + phosphate [cytosol] + sulfoacetate [cytosol]. sulfoacetate transport via ABC system, encoded by unknown genes and (ERR1203941.contigs.RAST.CDS.68 or ERR1203941.contigs.RAST.CDS.2288).
- ATP [cytosol] + H2O [cytosol] + Taurine [extracellular space] => ADP [cytosol] + H+ [cytosol] + phosphate [cytosol] + Taurine [cytosol]. taurine transport via ABC system (EC 3.6.3.36), encoded by unknown genes and (ERR1203941.contigs.RAST.CDS.68 or ERR1203941.contigs.RAST.CDS.2288)) or ERR1203941.contigs.RAST.CDS.1206.
- H+ [cytosol] + Thiamin [extracellular space] <=> H+ [extracellular space] + Thiamin [cytosol]. Thiamine Transport in via Proton Antiport, no gene assigned.
- Phosphoenolpyruvate [cytosol] + Trehalose [extracellular space] => Pyruvate [cytosol] + alpha,alpha-Trehalose 6-phosphate [cytosol]. trehalose transport via PEP:Pyr PTS (EC 2.7.1.69), encoded by unknown gene and (ERR1203941.contigs.RAST.CDS.2227 or ERR1203941.contigs.RAST.CDS.2115) and unknown gene and ERR1203941.contigs.RAST.CDS.3060.
- H+ [extracellular space] + L-tryptophan [extracellular space] <=> H+ [cytosol] + L-tryptophan [cytosol]. L-tryptophan reversible transport via proton symport, no gene assigned.
- H+ [extracellular space] + L-tyrosine [extracellular space] <=> H+ [cytosol] + L-tyrosine [cytosol]. L-tyrosine reversible transport via proton symport, no gene assigned.
- H+ [extracellular space] + uracil [extracellular space] <=> H+ [cytosol] + uracil [cytosol]. uracil transport in via proton symport reversible, encoded by ERR1203941.contigs.RAST.CDS.2993.
- ATP [cytosol] + H2O [cytosol] + L-valine [extracellular space] => ADP [cytosol] + H+ [cytosol] + phosphate [cytosol] + L-valine [cytosol]. L-valine transport via ABC system, encoded by ERR1203941.contigs.RAST.CDS.2752 or ERR1203941.contigs.RAST.CDS.2748 or ERR1203941.contigs.RAST.CDS.2750 or ERR1203941.contigs.RAST.CDS.2751 or ERR1203941.contigs.RAST.CDS.2749.
- ATP [cytosol] + H2O [cytosol] + Xylooligosaccharide, xylotetraose [extracellular space] => ADP [cytosol] + H+ [cytosol] + phosphate [cytosol] + Xylooligosaccharide, xylotetraose [cytosol]. Xylotetraose transport via ABC system, no gene assigned.
- aldehydo-D-xylose [extracellular space] <=> aldehydo-D-xylose [cytosol]. D-Xylose Reversible Transport, encoded by ERR1203941.contigs.RAST.CDS.774.
- L-glutamate [extracellular space] + Sodium [extracellular space] => L-glutamate [cytosol] + Sodium [cytosol]. Major Facilitator (Mfs) Tcdb:2.A.18.6.3, encoded by ERR1203941.contigs.RAST.CDS.2542.
- ATP [cytosol] + H2O [cytosol] + gamma-linolenate [cytosol] => ADP [cytosol] + H+ [cytosol] + gamma-linolenate [extracellular space] + phosphate [cytosol]. ATP-Binding Cassette (ABC) Tcdb:3.A.1.211.1, no gene assigned.
- L-arginine [extracellular space] + Ornithine [cytosol] <=> L-arginine [cytosol] + Ornithine [extracellular space]. Y+Lat2 Utilized Transport, encoded by ERR1203941.contigs.RAST.CDS.1370.
- Chloride [extracellular space] <=> Chloride [cytosol]. Major Facilitator(MFS) TCDB:2.A.1.14.6, no gene assigned.
- ATP [cytosol] + Cu2+ [extracellular space] + H2O [cytosol] => ADP [cytosol] + Cu2+ [cytosol] + H+ [cytosol] + phosphate [cytosol]. Copper transport via ABC system (EC 3.6.3.4), encoded by ERR1203941.contigs.RAST.CDS.1623 or ERR1203941.contigs.RAST.CDS.2521 or ERR1203941.contigs.RAST.CDS.1830.
- ATP [cytosol] + Cu2+ [cytosol] + H2O [cytosol] => ADP [cytosol] + Cu2+ [extracellular space] + H+ [cytosol] + phosphate [cytosol]. Copper export via ATPase (EC 3.6.3, 3.6.3.4), encoded by ERR1203941.contigs.RAST.CDS.2521 or ERR1203941.contigs.RAST.CDS.1623 or ERR1203941.contigs.RAST.CDS.1830.
- ATP [cytosol] + H2O [cytosol] + magnesium [extracellular space] => ADP [cytosol] + H+ [cytosol] + magnesium [cytosol] + phosphate [cytosol]. magnesium transport via ABC system (EC 3.6.3.2), no gene assigned.
- magnesium [cytosol] <=> magnesium [extracellular space]. magnesium transport in/out via permease (no H+), encoded by ERR1203941.contigs.RAST.CDS.1758 or ERR1203941.contigs.RAST.CDS.1366.
- ATP [cytosol] + H2O [cytosol] + D-ribose [cytosol] => ADP [cytosol] + H+ [cytosol] + phosphate [cytosol] + D-ribose [extracellular space]. D-ribose transport out via ABC system, encoded by unknown gene and (ERR1203941.contigs.RAST.CDS.2851 or ERR1203941.contigs.RAST.CDS.2853 or ERR1203941.contigs.RAST.CDS.2659) and unknown genes.
- ATP [cytosol] + H2O [cytosol] + D-ribose [extracellular space] => ADP [cytosol] + H+ [cytosol] + phosphate [cytosol] + D-ribose [cytosol]. D-ribose transport via ABC system (EC 3.6.3.17), encoded by unknown gene and (ERR1203941.contigs.RAST.CDS.2853 or ERR1203941.contigs.RAST.CDS.2659 or ERR1203941.contigs.RAST.CDS.2851) and unknown genes.